Organism: Geosporobacter ferrireducens IRF9, genome GCF_001750685.1 (Clostridia); 9 of 12 orthologous groups of one pathway present.

- AtpA, FoF1-type ATP synthase, alpha subunit (COG0056; EC 7.1.2.2): Gferi_RS11025 (WP_069976405.1, 504 aa)
- AtpD, FoF1-type ATP synthase, beta subunit (COG0055; EC 7.1.2.2): Gferi_RS11015 (WP_069976402.1, 465 aa)
- AtpG, FoF1-type ATP synthase, gamma subunit (COG0224; EC 7.1.2.2): Gferi_RS11020 (WP_069976404.1, 287 aa)
- AtpH, FoF1-type ATP synthase, delta subunit (COG0712; EC 7.1.2.2): Gferi_RS11030 (WP_069976407.1, 180 aa)
- AtpC, FoF1-type ATP synthase, epsilon subunit (COG0355; EC 7.1.2.2): Gferi_RS11010 (WP_069976400.1, 134 aa)
- AtpB, FoF1-type ATP synthase, membrane subunit a (COG0356; EC 7.1.2.2): Gferi_RS11050 (WP_069976415.1, 233 aa)
- AtpF, FoF1-type ATP synthase, membrane subunit b or b' (COG0711; EC 7.1.2.2): Gferi_RS11035 (WP_069976409.1, 170 aa)
- AtpE, FoF1-type ATP synthase, membrane subunit c/Archaeal/vacuolar-type H+-ATPase, subunit K (COG0636; EC 7.1.2.2): Gferi_RS11040 (WP_069976411.1, 88 aa), Gferi_RS11045 (WP_069976413.1, 184 aa), Gferi_RS11235 (WP_069976486.1, 140 aa)
- AtpR, Na+-translocating membrane ATPase (N-ATPase) assembly subunit AtpR (COG5757; EC 7.1.2.2): Gferi_RS11055 (WP_069976417.1, 135 aa)
Not found in this genome: AtpI (COG3312), AtpZ (COG5336), Atp1 (COG5756)

Pathway or system: FoF1-type ATP synthase.
